EMBL GEMs Marivita cryptomonadis CL SK44: Folate Metabolism
Organism: Marivita cryptomonadis CL SK44
14 reactions and 14 genes.
The model file names no subsystems; reactions are grouped by the subsystem or pathway that their identifiers have in BiGG, VMH, KEGG or MetaCyc, so a group may be only a fragment of its pathway.

1. Glycolaldehyde dehydrogenase (GCALDD), EC 1.2.1.21
   Glycolaldehyde + H2O + NAD+ -> Glycolate + 2 H+ + NADH  (cytosol)
   Genes: MCRY_RS15055 [WP_085631337_1] or MCRY_RS17645 [WP_085632321_1]

2. 2-amino-4-hydroxy-6-hydroxymethyldihydropteridine diphosphokinase (HPPK)
   ATP + 2 Amino 4 hydroxy 6 hydroxymethyl 7 8 dihydropteridine -> AMP + H+ + 2 Amino 4 hydroxy 6 hydroxymethyl 7 8 dihydropteridine diphosphate  (cytosol)
   Genes: folK [WP_085627915_1]

3. Dihydropteroate synthase (FOLD3), EC 2.5.1.15
   4-Aminobenzoate + 2 Amino 4 hydroxy 6 hydroxymethyl 7 8 dihydropteridine diphosphate -> Dihydropteroate + Diphosphate  (cytosol)
   Genes: folK [WP_085627915_1] or folP [WP_085629338_1]

4. Aminomethyltransferase (FOMETRi), EC 2.1.2.10
   5-Formyltetrahydrofolate + H+ -> H2O + 5,10-Methenyltetrahydrofolate  (cytosol)
   Genes: MCRY_RS12755 [WP_085630445_1] or MCRY_RS19545 [WP_085633012_1]

5. Methenyltetrahydrofolate cyclohydrolase (MTHFC), EC 3.5.4.9
   H2O + 5,10-Methenyltetrahydrofolate <-> 10-Formyltetrahydrofolate + H+  (cytosol)
   Genes: MCRY_RS07815 [WP_085628917_1] or folD [WP_085628974_1]

6. Methylenetetrahydrofolate dehydrogenase (NADP) (MTHFD), EC 1.5.1.5
   5,10-Methylenetetrahydrofolate + NADP+ <-> 5,10-Methenyltetrahydrofolate + NADPH  (cytosol)
   Genes: folD [WP_085628974_1]

7. Tetrahydrofolate aminomethyltransferase (THFAT), EC 2.1.2.10
   H2O + 5,10-Methenyltetrahydrofolate -> 5-Formyltetrahydrofolate + H+  (cytosol)
   Genes: glyA [WP_085628256_1]

8. 5 formethyltetrahydrofolate cyclo ligase (FTHFCL), EC 6.3.3.2
   5-Formyltetrahydrofolate + ATP -> ADP + 5,10-Methenyltetrahydrofolate + Phosphate  (cytosol)
   Genes: MCRY_RS19545 [WP_085633012_1]

9. 5-Formyltetrahydrofolate (GLUFT), EC 2.1.2.5
   5-Formyltetrahydrofolate + L-Glutamate + H+ -> 5,6,7,8-Tetrahydrofolate + N-Formyl-L-glutamate  (cytosol)

10. Formate-tetrahydrofolate ligase (FTHFLi), EC 6.3.4.3
   ATP + Formate + 5,6,7,8-Tetrahydrofolate -> 10-Formyltetrahydrofolate + ADP + Phosphate  (cytosol)
   Genes: MCRY_RS07815 [WP_085628917_1]

11. Glycine Cleavage System (GLYCL), EC 2.1.2.10
   Glycine + NAD+ + 5,6,7,8-Tetrahydrofolate -> CO2 + 5,10-Methylenetetrahydrofolate + NADH + Ammonium  (cytosol)
   Genes: gcvP [WP_085628243_1] and gcvH [WP_085628244_1] and MCRY_RS12755 [WP_085630445_1] and lpdA [WP_085630505_1]

12. Methylenetetrahydrofolate dehydrogenase  NAD (MTHFD2i), EC 1.5.1.15
   5,10-Methylenetetrahydrofolate + NAD+ -> 5,10-Methenyltetrahydrofolate + NADH  (cytosol)
   Genes: phbB [WP_085630378_1]

13. 5,10-methylenetetrahydrofolate reductase (NADH) (MTHFR2), EC 1.5.1.20
   2 H+ + 5,10-Methylenetetrahydrofolate + NADH -> 5-Methyltetrahydrofolate + NAD+  (cytosol)
   Genes: metF [WP_085631239_1]

14. 5,10-methylenetetrahydrofolate reductase (NADH) (MTHFR2_1), EC 1.5.1.20
   H+ + 5,10-Methylenetetrahydrofolate + NADH -> 5-Methyltetrahydrofolate + NAD+  (cytosol)
   Genes: metF [WP_085631239_1]